# Solute transport > carrier-mediated transport > DMT superfamily > solute transporter (NIPA)

Organism: Oryza sativa Kitaake
Source: MapMan bin assignment (PLAZA 5.0)

Genes assigned to this bin (12):
OsKitaake01g297500, OsKitaake01g417600, OsKitaake01g423900, OsKitaake02g177600, OsKitaake02g187500, OsKitaake04g097200, OsKitaake04g322300, OsKitaake05g167000, OsKitaake05g171000, OsKitaake05g224800, OsKitaake06g283100, OsKitaake11g063300

Identifier: 24.2.1.4
Parent bin: Solute transport > carrier-mediated transport > DMT superfamily
